Organism: Xenopus tropicalis

Ligands in cell-cell communication lists:
cntn1: listed by ConnectomeDB2025; inferred from the human pair; PMID 9049255
ptn: listed by ConnectomeDB2025; inferred from the human pair; PMID 9660874
tnc: listed by ConnectomeDB2025; inferred from the human pair; PMID 11313993

Receptor: ptprb